Propanoate metabolism - Helicobacter pylori 26695
KEGG pathway heo00640
Organism: Helicobacter pylori 26695 (Prokaryotes > Bacteria > Campylobacterota > Helicobacter)
The steps and any description are KEGG's general ones. This genome's genes are matched to them by orthology.
Class: Metabolism > Carbohydrate metabolism

Reactions:
* (Z)-But-2-ene-1,2,3-tricarboxylate <=> (2S,3R)-3-Hydroxybutane-1,2,3-tricarboxylate. (2S,3R)-3-Hydroxybutane-1,2,3-tricarboxylate <=> (Z)-But-2-ene-1,2,3-tricarboxylate + H2O (R04425, EC 4.2.1.99). Catalysed by aconitate hydratase 2 / 2-methylisocitrate dehydratase: C694_04000.
* Propanoyl-CoA <=> Propionyladenylate. Propionyladenylate + CoA <=> AMP + Propanoyl-CoA (R00926, EC 6.2.1.1). Catalysed by acetyl-CoA synthetase: C694_05405.
* Propionyladenylate <=> Propanoate. ATP + Propanoate <=> Diphosphate + Propionyladenylate (R01354, EC 6.2.1.1). Catalysed by acetyl-CoA synthetase: C694_05405.
* Propanoyl-CoA => 2-Oxobutanoate. 2 Oxidized ferredoxin + 2-Oxobutanoate + CoA <=> 2 Reduced ferredoxin + Propanoyl-CoA + CO2 + 2 H+ (R01199, EC 1.2.7.1). Catalysed by pyruvate ferredoxin oxidoreductase alpha subunit: porA (C694_05725); pyruvate ferredoxin oxidoreductase beta subunit: C694_05730; pyruvate ferredoxin oxidoreductase delta subunit: porD (C694_05720); pyruvate ferredoxin oxidoreductase gamma subunit: C694_05715.
* Propanoate <=> Propanoyl phosphate. ATP + Propanoate <=> ADP + Propanoyl phosphate (R01353, EC 2.7.2.1). Catalysed by acetate kinase: C694_04640.
* Acetyl-CoA => Malonyl-CoA. ATP + Acetyl-CoA + HCO3- <=> ADP + Orthophosphate + Malonyl-CoA (R00742, EC 6.4.1.2). Catalysed by acetyl-CoA carboxylase, biotin carboxylase subunit: C694_01880; acetyl-CoA carboxylase carboxyl transferase subunit alpha: C694_02875; acetyl-CoA carboxylase carboxyl transferase subunit beta: C694_04895; acetyl-CoA carboxylase biotin carboxyl carrier protein: C694_01885.

Compounds on the reference map, across all species:
Acetyl-CoA; Succinate; Thiamin diphosphate; Malonyl-CoA; Succinyl-CoA; beta-Alanine; Propanoyl-CoA; 2-Oxobutanoate; Glycerone phosphate; Propanoate; (S)-Lactate; 3-Oxopropanoate; (S)-Lactaldehyde; Propanal; Acrylic acid; Methylglyoxal; Propane-1,2-diol; (S)-Methylmalonyl-CoA; Propynoate; Lactoyl-CoA; Propenoyl-CoA; 3-Hydroxypropanoate; (R)-Methylmalonyl-CoA; Methylmalonate; 2-Methylcitrate; beta-Alanyl-CoA; Propanoyl phosphate; (Z)-But-2-ene-1,2,3-tricarboxylate; (2S,3R)-3-Hydroxybutane-1,2,3-tricarboxylate; Hydroxyacetone; 3-Hydroxypropionyl-CoA; Propane-1-ol; Propionyladenylate; 2-Hydroxybutanoic acid; 3-Oxopropionyl-CoA; (S)-Methylmalonate semialdehyde; Enzyme N6-(lipoyl)lysine; Enzyme N6-(dihydrolipoyl)lysine; 2-(alpha-Hydroxypropyl)thiamine diphosphate; Enzyme N6-(S-propyldihydrolipoyl)lysine; 2-Methyl-trans-aconitate

Related pathways:
* Glycolysis / Gluconeogenesis; Citrate cycle (TCA cycle); Glycine, serine and threonine metabolism; Cysteine and methionine metabolism; Valine, leucine and isoleucine degradation; beta-Alanine metabolism; Pyruvate metabolism; Pantothenate and CoA biosynthesis
